Organism: Saccharum spontaneum

Inferred computationally, by protein orthology, from the curated rice pathway; names of forms and residue numbers follow that pathway's proteins.

Steps (the source gives no order):

Step 1. Lipoxygenase
Inputs: LINA + O2
Outputs: 13-HPOD
Location: cytosol
Where:
  LINA = linoleic acid
  13-HPOD = 13(S)-HPODE

Step 2. O2+linolenate->13-HPOT
Inputs: ALA + O2
Outputs: 13-HPOT
Location: cytosol
Enzyme or catalyst: Linoleate 13S-lipoxygenase., linoleate 13S-lipoxygenase activity (EC 1.13.11.12)
Where:
  ALA = alpha-linolenic acid
  13-HPOT = (9Z,11E,13S,15Z)-13-hydroperoxyoctadeca-9,11,15-trienoic acid
  Linoleate 13S-lipoxygenase. = any of Homologues of lipoxygenase protein (LOC_OS03G08220.1), Homologues of lipoxygenase protein (LOC_OS04G37430.1), Homologues of lipoxygenase (LOC_OS02G10120.1), Homologues of lipoxygenase (LOC_OS08G39850.1)
  Homologues of lipoxygenase protein (LOC_OS03G08220.1) = any of Sspon.01G0004390-1A, Sspon.01G0004390-1P, Sspon.01G0004390-4D, Sspon.01G0004390-2B
  Homologues of lipoxygenase protein (LOC_OS04G37430.1) = any of Sspon.05G0010510-3C, Sspon.05G0010510-1A, Sspon.05G0010510-2B, Sspon.05G0010510-4D
  Homologues of lipoxygenase (LOC_OS02G10120.1) = any of Sspon.04G0019180-2C, Sspon.04G0019150-2D, Sspon.04G0019150-1A, Sspon.04G0019180-1A, Sspon.04G0019180-1P
  Homologues of lipoxygenase (LOC_OS08G39850.1) = any of Sspon.06G0001670-3D, Sspon.06G0001670-1A
Follows, from another pathway: a phosphatidylcholine+H2O->a 1-acyl-2-lyso-glycerophosphocholine+linolenate

Participating genes (15): Sspon.01G0004390-1A, Sspon.01G0004390-1P, Sspon.01G0004390-2B, Sspon.01G0004390-4D, Sspon.04G0019150-1A, Sspon.04G0019150-2D, Sspon.04G0019180-1A, Sspon.04G0019180-1P, Sspon.04G0019180-2C, Sspon.05G0010510-1A, Sspon.05G0010510-2B, Sspon.05G0010510-3C, Sspon.05G0010510-4D, Sspon.06G0001670-1A, Sspon.06G0001670-3D

Pathway: 13-LOX and 13-HPL pathway
Plant Reactome R-SSP-1119618; GO: lipoxygenase pathway (GO:0019372)

Part of: Secondary metabolism